N(7)-methylguanine-tRNA biosynthesis in Roseivivax halotolerans

Class: tRNA modification. Proteins placed by automatic annotation (unreviewed entries).

Member: tRNA (guanine(46)-N(7))-methyltransferase (EC 2.1.1.33). Genes: trmB (SAMN05421853_10473, A0A1I5XRQ9)
  guanosine(46) in tRNA + S-adenosyl-L-methionine = N(7)-methylguanosine(46) in tRNA + S-adenosyl-L-homocysteine [RHEA:42708]
